Organism: Phytophthora nicotianae P1569. Proteins placed by automatic annotation (unreviewed entries).

Sub-pathway: AMP from adenine
Step 1 of 1: adenine phosphoribosyltransferase (EC 2.4.2.7). Genes: F443_07999 (V9F9U7)
  AMP + diphosphate = 5-phospho-alpha-D-ribose 1-diphosphate + adenine [RHEA:16609]

Sub-pathway: AMP from adenosine
Step 1 of 1: adenosine kinase (EC 2.7.1.20). Genes: F443_17640 (V9EAU3), F443_17166 (V9EC63)
  adenosine + ATP = AMP + ADP + H(+) [RHEA:20824]

Pathway: AMP biosynthesis via salvage pathway (purine metabolism) in Phytophthora nicotianae P1569.
